Nutrient uptake > metal homeostasis > iron > regulation > iron-binding sensor (HRZ/BRUTUS)
Olea europaea, MapMan bin assignment (PLAZA 5.0)

Identifier: 25.4.2.1.1
Parent bin: Nutrient uptake > metal homeostasis > iron > regulation

Genes assigned to this bin (2):
- Oeu034218.1
- Oeu057740.1
